Organism: Quercus lobata
Source: ValleyoakCyc enzyme list, placed on PMN pathways by enzyme name (computationally predicted pathway/genome database)

Reactions in order:
1. H+ + AMP + H2O => IMP + ammonium (EC 3.5.4.17, 3.5.4.6)
   enzyme: AMP deaminase, encoded by QL03P066060, QL03P066318, QL07P035112
2. IMP + H2O + NAD+ <=> XMP + NADH + H+ (EC 1.1.1.205)
   enzyme: inosine 5'-monophosphate dehydrogenase, encoded by QL04P093622, QL08P009748
3. XMP + H2O => xanthosine + phosphate (EC 3.1.3.5)
   no enzyme is linked to this step in the database
4. xanthosine + H2O => D-ribofuranose + xanthine (EC 3.2.2.1)
   no enzyme is linked to this step in the database
5. IMP + H2O => inosine + phosphate (EC 3.1.3.99, 3.1.3.5)
   enzyme: inosine-5'-phosphate phosphohydrolase, encoded by QL05P056259
   follows step 1
6. inosine + H2O => D-ribofuranose + hypoxanthine (EC 3.2.2.2)
   enzyme: inosine nucleosidase, encoded by QL06P006494, QL06P006514, QL06P006546, QL06P006569, QL07P039478, QL10P064438, QL10P064578, QL10P065704, QL03P037848
7. hypoxanthine + NAD+ + H2O => xanthine + NADH + H+ (EC 1.17.1.4)
   enzyme: hypoxanthine hydroxylase, encoded by QL01P005011
8. xanthine + NAD+ + H2O <=> urate + NADH + H+ (EC 1.17.1.4)
   enzyme: xanthine:NAD+ oxidoreductase, encoded by QL01P005011
   follows step 4

Genes (16): QL03P066060, QL03P066318, FAC1, QL04P093622, QL08P009748, QL05P056259, QL06P006494, QL06P006514, QL06P006546, QL06P006569, URH1, QL10P064438, QL10P064578, QL10P065704, QL03P037848, QL01P005011

This is the pathway adenosine nucleotides degradation I

Identifier: PWY-6596
Synonyms: purine nucleotide catabolism
Pathway class: Adenosine Nucleotide Degradation
Part of: purine nucleotides degradation I (plants)
Evidence in the reference record: computational

Summary (from the reference record of this pathway):
General Background The distinction between nucleoside degradation and salvage is not always straight forward. A general rule is that degradation pathways start with the nucleotide forms and convert them to simpler forms, eventually leading to complete mineralization, while salvage pathways start with either the nucleoside or the free base form, and convert those to the nucleotide forms. Nucleotide recycling is achieved by a combination of both types - a nucleotide is partially degraded via a degradation pathway, but the products are shuttled into a salvage pathway rather then towrds complete mineralization. About This Pathway In most plants, purine nucleotides are completely degraded to CO2 and ammonia via the ureides S-allantoin and allantoate. This degradation proceeds via the intermediates xanthine and urate. The initial step of AMP degradation is the conversion of AMP to IMP, which is converted to xanthine in two alternative routes, via xanthosine or hypoxanthine. The product of this pathway, urate, is converted to to S-allantoin as described in urate degradation to allantoin. The plant pathway is very similar to that found in mammals. However, mammals do not have the enzyme guanosine deaminase (EC 3.5.4.15) [PMID 14725335] (see purine nucleotides degradation II (aerobic)).
